Gluconeogenesis in Cellulomonas fimi ATCC 484

Class: Carbohydrate biosynthesis. Proteins placed by automatic annotation (unreviewed entries).

Member: phosphoenolpyruvate carboxykinase (GTP) (EC 4.1.1.32). Genes: pckG (Celf_0124, F4H4S3)
  oxaloacetate + GTP = phosphoenolpyruvate + GDP + CO2 [RHEA:10388]
Member: glucose-6-phosphate isomerase (EC 5.3.1.9). Genes: pgi (Celf_1341, F4H4Z6)
  alpha-D-glucose 6-phosphate = beta-D-fructose 6-phosphate [RHEA:11816]
Member: triose-phosphate isomerase (EC 5.3.1.1). Genes: tpiA (Celf_1866, F4GZ06)
  D-glyceraldehyde 3-phosphate = dihydroxyacetone phosphate [RHEA:18585]
